# Fatty acid biosynthesis - Luidia clathrata (European starfish)
KEGG pathway arun00061
Organism: Luidia clathrata (European starfish) (Eukaryotes > Animals > other Deuterostomes > Echinoderms)
Derived from the reference map by orthology, which does not show that the pathway is active here.
Class: Metabolism > Lipid metabolism

## Fatty acid biosynthesis, initiation (module M00082, partly present)
1. Acetyl-CoA <=> Malonyl-CoA. ATP + Acetyl-CoA + HCO3- <=> ADP + Orthophosphate + Malonyl-CoA (R00742, EC 6.4.1.2). Catalysed by acetyl-CoA carboxylase / biotin carboxylase 1: 117303593.
2. Malonyl-CoA => Malonyl-[acyl-carrier protein]. Malonyl-CoA + Acyl-carrier protein <=> CoA + Malonyl-[acyl-carrier protein] (R01626, EC 2.3.1.39). Catalysed by [acyl-carrier-protein] S-malonyltransferase: 117288836.
3. From the substrate of step 1: Acetyl-CoA => Acetyl-[acyl-carrier protein]. Reaction R01624. No gene is listed for this step.
4. Acetyl-[acyl-carrier protein] + Malonyl-[acyl-carrier protein] => Acetoacetyl-[acp]. Acetyl-[acyl-carrier protein] + Malonyl-[acyl-carrier protein] <=> Acetoacetyl-[acp] + CO2 + Acyl-carrier protein (R04355, EC 2.3.1.179). Catalysed by 3-oxoacyl-[acyl-carrier-protein] synthase II: 117301833.

## Further reactions
  (3R)-3-Hydroxybutanoyl-[acyl-carrier protein] <=> But-2-enoyl-[acyl-carrier protein]. (3R)-3-Hydroxybutanoyl-[acyl-carrier protein] <=> But-2-enoyl-[acyl-carrier protein] + H2O (R04428, EC 4.2.1.-). Catalysed by 3-hydroxyacyl-thioester dehydratase, animal type: 117288571.
  But-2-enoyl-[acyl-carrier protein] <=> Butyryl-[acp]. Butyryl-[acp] + NADP+ <=> But-2-enoyl-[acyl-carrier protein] + NADPH + H+ (R04430, EC 1.3.1.-). Catalysed by mitochondrial enoyl-[acyl-carrier protein] reductase / trans-2-enoyl-CoA reductase: 117304895.
  Butyryl-[acp] + Malonyl-[acyl-carrier protein] => 3-Oxohexanoyl-[acp]. Butyryl-[acp] + Malonyl-[acyl-carrier protein] <=> 3-Oxohexanoyl-[acp] + CO2 + Acyl-carrier protein (R04952, EC 2.3.1.179). Catalysed by 3-oxoacyl-[acyl-carrier-protein] synthase II: 117301833.
  (3R)-3-Hydroxyhexanoyl-[acyl-carrier protein] <=> trans-Hex-2-enoyl-[acp]. (3R)-3-Hydroxyhexanoyl-[acyl-carrier protein] <=> trans-Hex-2-enoyl-[acp] + H2O (R04954, EC 4.2.1.-). Catalysed by 3-hydroxyacyl-thioester dehydratase, animal type: 117288571.
  trans-Hex-2-enoyl-[acp] <=> Hexanoyl-[acp]. Hexanoyl-[acp] + NADP+ <=> trans-Hex-2-enoyl-[acp] + NADPH + H+ (R04956, EC 1.3.1.-). Catalysed by mitochondrial enoyl-[acyl-carrier protein] reductase / trans-2-enoyl-CoA reductase: 117304895.
  Hexanoyl-[acp] + Malonyl-[acyl-carrier protein] => 3-Oxooctanoyl-[acp]. Hexanoyl-[acp] + Malonyl-[acyl-carrier protein] <=> 3-Oxooctanoyl-[acp] + CO2 + Acyl-carrier protein (R04957, EC 2.3.1.179). Catalysed by 3-oxoacyl-[acyl-carrier-protein] synthase II: 117301833.
  (3R)-3-Hydroxyoctanoyl-[acyl-carrier protein] <=> trans-Oct-2-enoyl-[acp]. (3R)-3-Hydroxyoctanoyl-[acyl-carrier protein] <=> trans-Oct-2-enoyl-[acp] + H2O (R04537, EC 4.2.1.-). Catalysed by 3-hydroxyacyl-thioester dehydratase, animal type: 117288571.
  trans-Oct-2-enoyl-[acp] <=> Octanoyl-[acp]. Octanoyl-[acp] + NADP+ <=> trans-Oct-2-enoyl-[acp] + NADPH + H+ (R04959, EC 1.3.1.-). Catalysed by mitochondrial enoyl-[acyl-carrier protein] reductase / trans-2-enoyl-CoA reductase: 117304895.
  Octanoyl-[acp] + Malonyl-[acyl-carrier protein] => 3-Oxodecanoyl-[acp]. Octanoyl-[acp] + Malonyl-[acyl-carrier protein] <=> 3-Oxodecanoyl-[acp] + CO2 + Acyl-carrier protein (R04960, EC 2.3.1.179). Catalysed by 3-oxoacyl-[acyl-carrier-protein] synthase II: 117301833.
  (3R)-3-Hydroxydecanoyl-[acyl-carrier protein] <=> trans-Dec-2-enoyl-[acp]. (3R)-3-Hydroxydecanoyl-[acyl-carrier protein] <=> trans-Dec-2-enoyl-[acp] + H2O (R04535, EC 4.2.1.-). Catalysed by 3-hydroxyacyl-thioester dehydratase, animal type: 117288571.
  trans-Dec-2-enoyl-[acp] <=> Decanoyl-[acp]. Decanoyl-[acp] + NADP+ <=> trans-Dec-2-enoyl-[acp] + NADPH + H+ (R04962, EC 1.3.1.-). Catalysed by mitochondrial enoyl-[acyl-carrier protein] reductase / trans-2-enoyl-CoA reductase: 117304895.
  Decanoyl-[acp] + Malonyl-[acyl-carrier protein] => 3-Oxododecanoyl-[acp]. Decanoyl-[acp] + Malonyl-[acyl-carrier protein] <=> 3-Oxododecanoyl-[acp] + CO2 + Acyl-carrier protein (R04963, EC 2.3.1.179). Catalysed by 3-oxoacyl-[acyl-carrier-protein] synthase II: 117301833.
  (3R)-3-Hydroxydodecanoyl-[acyl-carrier protein] <=> trans-Dodec-2-enoyl-[acp]. (3R)-3-Hydroxydodecanoyl-[acyl-carrier protein] <=> trans-Dodec-2-enoyl-[acp] + H2O (R04965, EC 4.2.1.-). Catalysed by 3-hydroxyacyl-thioester dehydratase, animal type: 117288571.
  trans-Dodec-2-enoyl-[acp] <=> Dodecanoyl-[acyl-carrier protein]. Dodecanoyl-[acyl-carrier protein] + NADP+ <=> trans-Dodec-2-enoyl-[acp] + NADPH + H+ (R04725, EC 1.3.1.-). Catalysed by mitochondrial enoyl-[acyl-carrier protein] reductase / trans-2-enoyl-CoA reductase: 117304895.
  Dodecanoyl-[acyl-carrier protein] + Malonyl-[acyl-carrier protein] => 3-Oxotetradecanoyl-[acp]. Dodecanoyl-[acyl-carrier protein] + Malonyl-[acyl-carrier protein] <=> 3-Oxotetradecanoyl-[acp] + CO2 + Acyl-carrier protein (R04726, EC 2.3.1.179). Catalysed by 3-oxoacyl-[acyl-carrier-protein] synthase II: 117301833.
  (3R)-3-Hydroxytetradecanoyl-[acyl-carrier protein] <=> trans-Tetradec-2-enoyl-[acp]. (3R)-3-Hydroxytetradecanoyl-[acyl-carrier protein] <=> trans-Tetradec-2-enoyl-[acp] + H2O (R04568, EC 4.2.1.-). Catalysed by 3-hydroxyacyl-thioester dehydratase, animal type: 117288571.
  trans-Tetradec-2-enoyl-[acp] <=> Tetradecanoyl-[acp]. Tetradecanoyl-[acp] + NADP+ <=> trans-Tetradec-2-enoyl-[acp] + NADPH + H+ (R04967, EC 1.3.1.-). Catalysed by mitochondrial enoyl-[acyl-carrier protein] reductase / trans-2-enoyl-CoA reductase: 117304895.
  Tetradecanoyl-[acp] + Malonyl-[acyl-carrier protein] => 3-Oxohexadecanoyl-[acp]. Tetradecanoyl-[acp] + Malonyl-[acyl-carrier protein] <=> 3-Oxohexadecanoyl-[acp] + CO2 + Acyl-carrier protein (R04968, EC 2.3.1.179). Catalysed by 3-oxoacyl-[acyl-carrier-protein] synthase II: 117301833.
  (3R)-3-Hydroxypalmitoyl-[acyl-carrier protein] <=> trans-Hexadec-2-enoyl-[acp]. (3R)-3-Hydroxypalmitoyl-[acyl-carrier protein] <=> trans-Hexadec-2-enoyl-[acp] + H2O (R04544, EC 4.2.1.-). Catalysed by 3-hydroxyacyl-thioester dehydratase, animal type: 117288571.
  trans-Hexadec-2-enoyl-[acp] <=> Hexadecanoyl-[acp]. Hexadecanoyl-[acp] + NADP+ <=> trans-Hexadec-2-enoyl-[acp] + NADPH + H+ (R04970, EC 1.3.1.-). Catalysed by mitochondrial enoyl-[acyl-carrier protein] reductase / trans-2-enoyl-CoA reductase: 117304895.
  Hexadecanoic acid => Palmitoyl-CoA. ATP + Hexadecanoic acid + CoA <=> AMP + Palmitoyl-CoA + Diphosphate (R01280, EC 6.2.1.3). Catalysed by long-chain-fatty-acid---CoA ligase: 117299003, 117303649, 117303659; long-chain-fatty-acid---CoA ligase: 117296007.
  Acyl-[acyl-carrier protein] + Malonyl-[acyl-carrier protein] => 3-Oxoacyl-[acyl-carrier protein]. Acyl-[acyl-carrier protein] + Malonyl-[acyl-carrier protein] <=> 3-Oxoacyl-[acyl-carrier protein] + CO2 + Acyl-carrier protein (R02768, EC 2.3.1.179). Catalysed by 3-oxoacyl-[acyl-carrier-protein] synthase II: 117301833.
  (3R)-3-Hydroxyacyl-[acyl-carrier protein] <=> trans-2,3-Dehydroacyl-[acyl-carrier protein]. (3R)-3-Hydroxyacyl-[acyl-carrier protein] <=> trans-2,3-Dehydroacyl-[acyl-carrier protein] + H2O (R10208, EC 4.2.1.-). Catalysed by 3-hydroxyacyl-thioester dehydratase, animal type: 117288571.
  trans-2,3-Dehydroacyl-[acyl-carrier protein] <=> Acyl-[acyl-carrier protein]. Acyl-[acyl-carrier protein] + NADP+ <=> trans-2,3-Dehydroacyl-[acyl-carrier protein] + NADPH + H+ (R01404, EC 1.3.1.-). Catalysed by mitochondrial enoyl-[acyl-carrier protein] reductase / trans-2-enoyl-CoA reductase: 117304895.
  Hexadecanoyl-[acp] + Malonyl-[acyl-carrier protein] => 3-Oxostearoyl-[acp]. Hexadecanoyl-[acp] + Malonyl-[acyl-carrier protein] <=> 3-Oxostearoyl-[acp] + Acyl-carrier protein + CO2 (R07762, EC 2.3.1.179). Catalysed by 3-oxoacyl-[acyl-carrier-protein] synthase II: 117301833.
  Octanoyl-[acp] => Octanoic acid. Octanoyl-[acp] + H2O <=> Acyl-carrier protein + Octanoic acid (R08157, EC 3.1.2.21). Catalysed by medium-chain acyl-[acyl-carrier-protein] hydrolase: 117300115.
  Decanoyl-[acp] => Decanoic acid. Decanoyl-[acp] + H2O <=> Acyl-carrier protein + Decanoic acid (R08158, EC 3.1.2.21). Catalysed by medium-chain acyl-[acyl-carrier-protein] hydrolase: 117300115.
  Dodecanoyl-[acyl-carrier protein] => Dodecanoic acid. Dodecanoyl-[acyl-carrier protein] + H2O <=> Acyl-carrier protein + Dodecanoic acid (R04014, EC 3.1.2.21). Catalysed by medium-chain acyl-[acyl-carrier-protein] hydrolase: 117300115.
  Long-chain fatty acid => Long-chain acyl-CoA. ATP + Long-chain fatty acid + CoA <=> AMP + Diphosphate + Long-chain acyl-CoA (R00390, EC 6.2.1.3). Catalysed by long-chain-fatty-acid---CoA ligase: 117299003, 117303649, 117303659; long-chain-fatty-acid---CoA ligase: 117296007.
  Malonate => Malonyl-CoA. ATP + Malonate + CoA <=> AMP + Diphosphate + Malonyl-CoA (R12300, EC 6.2.1.76, 6.2.1.-). Catalysed by malonyl-CoA/methylmalonyl-CoA synthetase: 117289291.
  Long-chain acyl-[acyl-carrier protein] => Long-chain fatty acid. Long-chain acyl-[acyl-carrier protein] + H2O <=> Acyl-carrier protein + Long-chain fatty acid (R12329, EC 3.1.2.21). Catalysed by medium-chain acyl-[acyl-carrier-protein] hydrolase: 117300115.

## Other genes on the map
  117292920: acyl carrier protein, mitochondrial-like [K03955]
  117303056: estradiol 17-beta-dehydrogenase 8-like [K13370; EC 1.1.1.62, 1.1.1.239]

## Modules complete in this genome
  beta-Oxidation, acyl-CoA synthesis (M00086)
